Pathway: DNA replication - Neotabrizicola shimadae
KEGG pathway nsm03030
Organism: Neotabrizicola shimadae (Prokaryotes > Bacteria > Alphaproteobacteria > Neotabrizicola)
Projected from a reference pathway through KEGG orthologs, so not all of it need apply to this organism.
Class: Genetic Information Processing > Replication and repair

A complex network of interacting proteins and enzymes is required for DNA replication. Generally, DNA replication follows a multistep enzymatic pathway. At the DNA replication fork, a DNA helicase (DnaB or MCM complex) precedes the DNA synthetic machinery and unwinds the duplex parental DNA in cooperation with the SSB or RPA. On the leading strand, replication occurs continuously in a 5 to 3 direction, whereas on the lagging strand, DNA replication occurs discontinuously by synthesis and joining of short Okazaki fragments. In prokaryotes, the leading strand replication apparatus consists of a DNA polymerase (pol III core), a sliding clamp (beta), and a clamp loader (gamma delta complex). The DNA primase (DnaG) is needed to form RNA primers. Normally, during replication of the lagging-strand DNA template, an RNA primer is removed either by an RNase H or by the 5 to 3 exonuclease activity of DNA pol I, and the DNA ligase joins the Okazaki fragments. In eukaryotes, three DNA polymerases (alpha, delta, and epsilon) have been identified. DNA primase forms a permanent complex with DNA polymerase alpha. PCNA and RFC function as a clamp and a clamp loader. FEN 1 and RNase H1 remove the RNA from the Okazaki fragments and DNA ligase I joins the DNA.

Genes
dnaQ (JO391_17070): DNA polymerase III subunit epsilon [K02342; EC 2.7.7.7]
JO391_19360: DNA polymerase III subunit epsilon [K02342; EC 2.7.7.7]
dnaE (JO391_02755): DNA polymerase III subunit alpha [K02337; EC 2.7.7.7]
JO391_19825: DNA polymerase III subunit gamma/tau [K02343; EC 2.7.7.7]
JO391_13915: DNA polymerase III subunit delta' [K02341; EC 2.7.7.7]
JO391_16180: DNA polymerase III subunit delta [K02340; EC 2.7.7.7]
JO391_06565: DNA polymerase III subunit chi [K02339; EC 2.7.7.7]
JO391_00010: DNA polymerase III subunit beta [K02338; EC 2.7.7.7]
JO391_07700: replicative DNA helicase [K02314; EC 5.6.2.3]
JO391_03025: DNA primase [K02316; EC 2.7.7.101]
JO391_20565: single-stranded DNA-binding protein [K03111]
JO391_20910: single-stranded DNA-binding protein [K03111]
ssb (JO391_08475): single-stranded DNA-binding protein [K03111]
rnhA (JO391_18740): ribonuclease HI [K03469; EC 3.1.26.4]
JO391_19095: ribonuclease HII [K03470; EC 3.1.26.4]
polA (JO391_10550): DNA polymerase I [K02335; EC 2.7.7.7]
ligA (JO391_08345): NAD-dependent DNA ligase LigA [K01972; EC 6.5.1.2]
